Organism: Salinarimonas soli. Proteins placed by automatic annotation (unreviewed entries).

Member: acyl phosphate:glycerol-3-phosphate acyltransferase (EC 2.3.1.275). Genes: plsY (F0L46_19980, A0A5B2VAC0)
  an acyl phosphate + sn-glycerol 3-phosphate = a 1-acyl-sn-glycero-3-phosphate + phosphate [RHEA:34075]
Member: phosphate acyltransferase (EC 2.3.1.274). Genes: plsX (F0L46_07045, A0A5B2VFX0)
  a fatty acyl-[ACP] + phosphate = an acyl phosphate + holo-[ACP] [RHEA:42292]

Pathway: phospholipid metabolism (lipid metabolism) in Salinarimonas soli.
